Organism: Rattus rattus
Source: Rat Genome Database Pathway Ontology annotations
Evidence codes: ISO sequence orthology

Genes annotated directly: ISO from SMPDB (25):
- Atp1b3 (ATPase Na+/K+ transporting subunit beta 3)
- Pomc (proopiomelanocortin)
- Atp1a1 (ATPase Na+/K+ transporting subunit alpha 1)
- Drd1 (dopamine receptor D1)
- Atp1b2 (ATPase Na+/K+ transporting subunit beta 2)
- Scn10a (sodium voltage-gated channel alpha subunit 10)
- Atp1a3 (ATPase Na+/K+ transporting subunit alpha 3)
- Cacna2d2 (calcium voltage-gated channel auxiliary subunit alpha2delta 2)
- Grin1 (glutamate ionotropic receptor NMDA type subunit 1)
- Oprm1 (opioid receptor mu 1)
- Cacna1a (calcium voltage-gated channel subunit alpha1 A)
- Cacnb1 (calcium voltage-gated channel auxiliary subunit beta 1)
- Grin2a (glutamate ionotropic receptor NMDA type subunit 2A)
- Adra1a (adrenoceptor alpha 1A)
- Pcsk2 (proprotein convertase subtilisin/kexin type 2)
- Chrnb2 (cholinergic receptor nicotinic beta 2 subunit)
- Atp1b4 (ATPase Na+/K+ transporting family member beta 4)
- Kcnip2 (potassium voltage-gated channel interacting protein 2)
- Grin3a (glutamate ionotropic receptor NMDA type subunit 3A)
- Htr1a (5-hydroxytryptamine receptor 1A)
- Chrna4 (cholinergic receptor nicotinic alpha 4 subunit)
- Slc6a4 (solute carrier family 6 member 4)
- Atp1b1 (ATPase Na+/K+ transporting subunit beta 1)
- Fxyd2 (FXYD domain containing ion transport regulator 2)
- Scn1b (sodium voltage-gated channel beta subunit 1)

Pathway: pentazocine pharmacodynamics pathway
The pathway of pentazocine-target interaction and of the biochemical or physiological responses to drug. Pentazocine is an opioid analgesic used to treat moderate to more severe pain. Genetic variations can cause differences in the response of the organism to the drug.
Identifier: PW:0001887
Parent terms: is a pentazocine drug pathway
